Organism: Microlunatus phosphovorus NM-1. Proteins placed by automatic annotation (unreviewed entries).

Sub-pathway: L-alanine and anthranilate from L-kynurenine
Step 1 of 1: kynureninase (EC 3.7.1.3). Genes: kynU (MLP_28990, F5XJL3)
  L-kynurenine + H2O = anthranilate + L-alanine + H(+) [RHEA:16813]
  3-hydroxy-L-kynurenine + H2O = 3-hydroxyanthranilate + L-alanine + H(+) [RHEA:25143]

Pathway: L-kynurenine degradation (amino-acid degradation) in Microlunatus phosphovorus NM-1.
